A KEGG organism pathway
Organism: Candidatus Kinetoplastidibacterium blastocrithidiae (ex Strigomonas culicis) (Prokaryotes > Bacteria > Betaproteobacteria > Kinetoplastidibacterium)
Genes are placed on KEGG's reference pathway by orthology. The organism may not use every step.

[Genes]
* CKBE_00770: 16S ribosomal RNA [K01977]
* CKBE_00773: 16S ribosomal RNA [K01977]
* CKBE_00776: 16S ribosomal RNA [K01977]
* CKBE_00771: 23S ribosomal RNA [K01980]
* CKBE_00774: 23S ribosomal RNA [K01980]
* CKBE_00777: 23S ribosomal RNA [K01980]
* CKBE_00772: 5S ribosomal RNA [K01985]
* CKBE_00775: 5S ribosomal RNA [K01985]
* CKBE_00778: 5S ribosomal RNA [K01985]
* rpsA (CKBE_00540): small subunit ribosomal protein S1 [K02945]
* rpsB (CKBE_00440): small subunit ribosomal protein S2 [K02967]
* rpsC (CKBE_00142): small subunit ribosomal protein S3 [K02982]
* rpsD (CKBE_00126): small subunit ribosomal protein S4 [K02986]
* rpsE (CKBE_00132): small subunit ribosomal protein S5 [K02988]
* rpsF (CKBE_00492): small subunit ribosomal protein S6 [K02990]
* CKBE_00152: small subunit ribosomal protein S7 [K02992]
* rpsH (CKBE_00135): small subunit ribosomal protein S8 [K02994]
* rpsI (CKBE_00025): small subunit ribosomal protein S9 [K02996]
* rpsJ (CKBE_00149): small subunit ribosomal protein S10 [K02946]
* rpsK (CKBE_00127): small subunit ribosomal protein S11 [K02948]
* rpsL (CKBE_00153): small subunit ribosomal protein S12 [K02950]
* rpsM (CKBE_00128): small subunit ribosomal protein S13 [K02952]
* rpsO (CKBE_00624): small subunit ribosomal protein S15 [K02956]
* rpsP (CKBE_00516): small subunit ribosomal protein S16 [K02959]
* rpsQ (CKBE_00139): small subunit ribosomal protein S17 [K02961]
* rpsR (CKBE_00490): small subunit ribosomal protein S18 [K02963]
* CKBE_00144: small subunit ribosomal protein S19 [K02965]
* rpsT (CKBE_00406): small subunit ribosomal protein S20 [K02968]
* rpsU (CKBE_00500): small subunit ribosomal protein S21 [K02970]
* CKBE_00158: large subunit ribosomal protein L1 [K02863]
* rplB (CKBE_00145): large subunit ribosomal protein L2 [K02886]
* CKBE_00148: large subunit ribosomal protein L3 [K02906]
* rplD (CKBE_00147): large subunit ribosomal protein L4 [K02926]
* rplE (CKBE_00136): large subunit ribosomal protein L5 [K02931]
* rplF (CKBE_00134): large subunit ribosomal protein L6 [K02933]
* CKBE_00489: large subunit ribosomal protein L9 [K02939]
* rplJ (CKBE_00157): large subunit ribosomal protein L10 [K02864]
* rplK (CKBE_00159): large subunit ribosomal protein L11 [K02867]
* CKBE_00156: large subunit ribosomal protein L7/L12 [K02935]
* rplM (CKBE_00026): large subunit ribosomal protein L13 [K02871]
* rplN (CKBE_00138): large subunit ribosomal protein L14 [K02874]
* rplO (CKBE_00131): large subunit ribosomal protein L15 [K02876]
* CKBE_00141: large subunit ribosomal protein L16 [K02878]
* rplQ (CKBE_00124): large subunit ribosomal protein L17 [K02879]
* rplR (CKBE_00133): large subunit ribosomal protein L18 [K02881]
* rplS (CKBE_00535): large subunit ribosomal protein L19 [K02884]
* rplT (CKBE_00415): large subunit ribosomal protein L20 [K02887]
* rplU (CKBE_00046): large subunit ribosomal protein L21 [K02888]
* rplV (CKBE_00143): large subunit ribosomal protein L22 [K02890]
* rplW (CKBE_00146): large subunit ribosomal protein L23 [K02892]
* rplX (CKBE_00137): large subunit ribosomal protein L24 [K02895]
* rplY (CKBE_00262): large subunit ribosomal protein L25 [K02897]
* rpmA (CKBE_00047): large subunit ribosomal protein L27 [K02899]
* rpmB (CKBE_00712): large subunit ribosomal protein L28 [K02902]
* CKBE_00140: large subunit ribosomal protein L29 [K02904]
* CKBE_00531: large subunit ribosomal protein L31 [K02909]

The pathway described above: Ribosome - Candidatus Kinetoplastidibacterium blastocrithidiae (ex Strigomonas culicis)
KEGG pathway kbl03010
Class: Genetic Information Processing > Translation
